Tyrosine metabolism in Drosophila virilis
Subsystem of Path2Models BMID000000140759, a genome-scale metabolic model of Drosophila virilis. It holds 22 reactions and 16 genes.
The model assigns no subsystems; reactions are grouped by the KEGG pathway of their KEGG reaction, so a group may be only a fragment of its pathway. Arrows are two-way because the pipeline did not curate directions.

- 2-oxoglutarate + L-tyrosine zwitterion <=> 3-(4-hydroxyphenyl)pyruvate + L-glutamate in the intracellular. L-tyrosine:2-oxoglutarate aminotransferase (EC 2.6.1.1, 2.6.1.5, 2.6.1.57, 2.6.1.9), encoded by Tat [Dvir_GJ19064] or Got2 [Dvir_GJ17439] or Got1 [Dvir_GJ21858].
- CO(2) + homogentisate <=> 3-(4-hydroxyphenyl)pyruvate + dioxygen in the intracellular. 4-Hydroxyphenylpyruvate:oxygen oxidoreductase (hydroxylating,decarboxylating) (EC 1.13.11.27), encoded by Hpd [Dvir_GJ13785].
- H(+) + H2O + dioxygen + L-tyrosine zwitterion <=> H(+) + NH4(+) + 3-(4-hydroxyphenyl)pyruvate + hydrogen peroxide in the intracellular. L-Tyrosine:oxygen oxidoreductase (deaminating) (EC 1.4.3.2), encoded by Got2 [Dvir_GJ17439] or Tat [Dvir_GJ19064] or Got1 [Dvir_GJ21858].
- pyruvate + L-tyrosine zwitterion <=> 3-(4-hydroxyphenyl)pyruvate + L-alanine zwitterion in the intracellular. L-tyrosine:pyruvate aminotransferase (EC 2.6.1.58), encoded by Got2 [Dvir_GJ17439] or Tat [Dvir_GJ19064] or Got1 [Dvir_GJ21858].
- H2O + dioxygen + L-Normetanephrine <=> NH4(+) + 3-methoxy-4-hydroxyphenylglycolaldehyde + hydrogen peroxide in the intracellular. L-Normetanephrine:oxygen oxidoreductase (deaminating) (copper-containing) (EC 1.4.3.4), encoded by shps [Dvir_GJ24210].
- H(+) + H2O + dioxygen + Metanephrine <=> H(+) + 3-methoxy-4-hydroxyphenylglycolaldehyde + hydrogen peroxide + methylammonium in the intracellular. L-Metanephrine:oxygen oxidoreductase (deaminating) (flavin-containing) (EC 1.4.3.4), encoded by shps [Dvir_GJ24210].
- H2O + R-adrenaline + dioxygen <=> 3,4-dihydroxymandelaldehyde + hydrogen peroxide + methylammonium in the intracellular. 4-[(1R)-1-Hydroxy-2-(methylamino)ethyl]-1,2-benzenediol:oxygen oxidoreductase(deaminating)(flavin-containing) (EC 1.4.3.4), encoded by shps [Dvir_GJ24210].
- H(+) + H2O + dioxygen + noradrenaline <=> H(+) + NH4(+) + 3,4-dihydroxymandelaldehyde + hydrogen peroxide in the intracellular. 4-[(1R)-2-Amino-1-hydroxyethyl]-1,2-benzenediol:oxygen oxidoreductase(deaminating)(flavin-containing) (EC 1.4.3.4), encoded by shps [Dvir_GJ24210].
- 3,4-dihydroxyphenylethyleneglycol + NAD(+) <=> H(+) + NADH(2-) + 3,4-dihydroxymandelaldehyde in the intracellular. 3,4-dihydroxyphenylethyleneglycol:NAD+ oxidoreductase (EC 1.1.1.1), encoded by LOC6634390 [Dvir_GJ18208] or LOC116651443 [Dvir_GJ18209] or Fdh [Dvir_GJ24029].
- H2O + dopamine + dioxygen <=> 3,4-dihydroxyphenylacetaldehyde + NH4(+) + hydrogen peroxide in the intracellular. 4-(2-Aminoethyl)-1,2-benzenediol:oxygen oxidoreductase(deaminating)(flavin-containing) (EC 1.4.3.21, 1.4.3.4, 1.4.3.6, 1.4.9.2), encoded by shps [Dvir_GJ24210].
- H2O + 3-methoxytyramine + dioxygen <=> NH4(+) + hydrogen peroxide + (4-hydroxy-3-methoxyphenyl)acetaldehyde in the intracellular. 3-Methoxytyramine:oxygen oxidoreductase (deaminating) (copper-containing) (EC 1.4.3.4), encoded by shps [Dvir_GJ24210].
- H2O + dioxygen + tyramine <=> NH4(+) + hydrogen peroxide + (4-hydroxyphenyl)acetaldehyde in the intracellular. Tyramine:oxygen oxidoreductase(deaminating)(flavin-containing) (EC 1.4.3.21, 1.4.3.22, 1.4.3.4, 1.4.3.6, 1.4.9.2), encoded by shps [Dvir_GJ24210].
- H(+) + H2O + L-dehydroascorbate + noradrenaline <=> ascorbate + dopamine + dioxygen in the intracellular. 3,4-dihydroxyphenetylamine,ascorbate:oxygen oxidoreductase (beta-hydroxylating) (EC 1.14.17.1), encoded by Tbh [Dvir_GJ16861].
- H(+) + L-dopa zwitterion <=> CO(2) + dopamine in the intracellular. 3,4-Dihydroxy-L-phenylalanine carboxy-lyase (EC 4.1.1.25, 4.1.1.28), encoded by Ddc [Dvir_GJ17995].
- H(+) + L-tyrosine zwitterion <=> CO(2) + tyramine in the intracellular. L-tyrosine carboxy-lyase (tyramine-forming) (EC 4.1.1.25, 4.1.1.28), encoded by Ddc [Dvir_GJ17995].
- H(+) + 4-maleylacetoacetate <=> homogentisate + dioxygen in the intracellular. Homogentisate:oxygen 1,2-oxidoreductase (decyclizing) (EC 1.13.11.5), encoded by hgo [Dvir_GJ13212].
- 5,6,7,8-tetrahydrobiopterin + dioxygen + L-tyrosine zwitterion <=> H2O + D-erythro-7,8-dihydrobiopterin + L-dopa zwitterion in the intracellular. L-Tyrosine,tetrahydrobiopterin:oxygen oxidoreductase (3-hydroxylating) (EC 1.14.16.2), encoded by ple [Dvir_GJ12666].
- dioxygen + 2 L-tyrosine zwitterion <=> 2 L-dopa zwitterion in the intracellular. 1,2-Benzenediol:oxygen oxidoreductase (EC 1.10.3.1, 1.14.18.1), encoded by ple [Dvir_GJ12666].
- H2O + 3-fumarylpyruvate <=> H(+) + pyruvate + fumarate(2-) in the intracellular. 3-fumarylpyruvate fumarylhydrolase (EC 3.7.1.-, 3.7.1.20, 3.7.1.5), encoded by LOC6629649 [Dvir_GJ23961].
- H2O + 4-fumarylacetoacetate(2-) <=> H(+) + acetoacetate + fumarate(2-) in the intracellular. 4-fumarylacetoacetate fumarylhydrolase (EC 3.7.1.2), encoded by Faa [Dvir_GJ13614].
- 4-maleylacetoacetate <=> 4-fumarylacetoacetate(2-) in the intracellular. 4-Maleylacetoacetate cis-trans-isomerase (EC 5.2.1.2), encoded by GstZ2 [Dvir_GJ23570].
- H(+) + S-adenosyl-L-homocysteine + Hordenine <=> S-adenosyl-L-methionine + N-methyltyraminium in the intracellular. R03943 (EC 2.1.1.-), encoded by HemK1 [Dvir_GJ14693].

Genes: Hpd, Tat, Got2, Got1, shps, LOC6634390, LOC116651443, Fdh, Tbh, Ddc, LOC6629649, GstZ2, hgo, ple, HemK1, Faa